EMBL GEMs Flavobacterium hydatis DSM 2063: Inorganic Ion Transport and Metabolism
Organism: Flavobacterium hydatis DSM 2063
22 reactions and 14 genes.
The model file names no subsystems; reactions are grouped by the subsystem or pathway that their identifiers have in BiGG, VMH, KEGG or MetaCyc, so a group may be only a fragment of its pathway.

1. Arsenate reductase (ASR), EC 1.20.4.1
   Arsenate + 2 Reduced glutathione → Arsenite + Oxidized glutathione + H2O  (cytosol)
   Genes: WP_035621074.1

2. Cadmium (+2) transport in via permease (no H+) (CD2tpp)
   Cadmium [periplasm] → Cadmium [cytosol]

3. Chloride transport out via proton antiport (2:1) (periplasm) (CLt3_2pp)
   H+ [cytosol] + 2 Chloride [periplasm] → 2 Chloride [cytosol] + H+ [periplasm]
   Genes: WP_035628108.1

4. Cuprous Oxidase (Cu+1) (CU1Opp), EC 1.16.3
   4 Cu+ + 4 H+ + O2 → 4 Cu2+ + 2 H2O  (periplasm)
   Genes: WP_035621070.1

5. Iron (II) transport via ABC system (periplasm) (FE2abcpp)
   ATP [cytosol] + H2O [cytosol] + Fe2+ [periplasm] → ADP [cytosol] + Fe2+ [cytosol] + H+ [cytosol] + Phosphate [cytosol]
   Genes: WP_035619345.1 or WP_035619673.1

6. Ferroxidase (FEROpp), EC 1.16.3.1
   4 Fe2+ + 4 H+ + O2 → 4 Fe3+ + 2 H2O  (periplasm)
   Genes: WP_035621070.1

7. Magnesium (Mg+2) ABC transporter (ubtake, periplasm) (MG2uabcpp), EC 3.6.3.2
   ATP [cytosol] + H2O [cytosol] + Magnesium [periplasm] → ADP [cytosol] + H+ [cytosol] + Magnesium [cytosol] + Phosphate [cytosol]
   Genes: WP_035623514.1 or WP_035629113.1

8. Molybdate transport via ABC system (periplasm) (MOBDabcpp), EC 3.6.3.29
   ATP [cytosol] + H2O [cytosol] + Molybdate [periplasm] → ADP [cytosol] + H+ [cytosol] + Molybdate [cytosol] + Phosphate [cytosol]

9. Sodium proton antiporter (H:NA is 2) (periplasm) (NAt3_2pp)
   Sodium [cytosol] + 2 H+ [periplasm] → 2 H+ [cytosol] + Sodium [periplasm]
   Genes: WP_035623510.1

10. Sodium transport out via proton antiport (cytoplasm to periplasm) (NAt3pp)
   Sodium [cytosol] + H+ [periplasm] → H+ [cytosol] + Sodium [periplasm]
   Genes: WP_035617356.1

11. Ammonia reversible transport (periplasm) (NH4tpp)
   Ammonium [periplasm] ⇌ Ammonium [cytosol]
   Genes: WP_035622038.1 (can also be spontaneous)

12. NO transport (diffusion) (NOtpp)
   Nitric oxide [periplasm] ⇌ Nitric oxide [cytosol]
   Genes: none (spontaneous)

13. O2 transport via diffusion (periplasm) (O2tpp)
   O2 [periplasm] ⇌ O2 [cytosol]
   Genes: none (spontaneous)

14. Salmochelin S4 Fe III transport via ABC system periplasm (SALCHS4FEabcpp)
   ATP [cytosol] + H2O [cytosol] + Salmochelin-S4-Fe-III [periplasm] → ADP [cytosol] + H+ [cytosol] + Phosphate [cytosol] + Salmochelin-S4-Fe-III [cytosol]

15. Salmochelin S4 Fe III reduction Fe III unloading (SALCHS4FER1)
   FADH2 + 2 Salmochelin-S4-Fe-III → FAD + 2 Fe2+ + 2 H+ + 2 Salmochelin-S4  (cytosol)

16. Salmochelin S4 transport secretion periplasm (SALCHS4tex)
   H+ [periplasm] + Salmochelin-S4 [periplasm] → H+ [cytosol] + Salmochelin-S4 [extracellular space]

17. Sulfate transport via ABC system (periplasm) (SULabcpp), EC 3.6.3.25
   ATP [cytosol] + H2O [cytosol] + Sulfate [periplasm] → ADP [cytosol] + H+ [cytosol] + Phosphate [cytosol] + Sulfate [cytosol]

18. Zinc (Zn+2) ABC transporter, efflux (periplasm) (ZN2abcpp), EC 3.6.3.5
   ATP [cytosol] + H2O [cytosol] + Zinc [cytosol] → ADP [cytosol] + H+ [cytosol] + Phosphate [cytosol] + Zinc [periplasm]
   Genes: WP_035623907.1

19. Potassium transport in via proton symport (periplasm) (Kt2pp)
   H+ [periplasm] + Potassium [periplasm] → H+ [cytosol] + Potassium [cytosol]
   Genes: WP_035624573.1

20. Potassium transport out via proton antiport (periplasm) (Kt3pp)
   Potassium [cytosol] + H+ [periplasm] → H+ [cytosol] + Potassium [periplasm]
   Genes: WP_035620251.1

21. Nitrite transport in via proton symport, reversible (periplasm) (NO2t2rpp)
   H+ [periplasm] + Nitrite [periplasm] ⇌ H+ [cytosol] + Nitrite [cytosol]
   Genes: WP_035621331.1

22. Nitrate transport in via nitrite antiport (periplasm) (NO3t7pp)
   Nitrite [cytosol] + Nitrate [periplasm] → Nitrate [cytosol] + Nitrite [periplasm]
   Genes: WP_035621331.1